Phytohormone action > abscisic acid > perception and signalling > receptor activities
Oryza sativa Kitaake, MapMan bin assignment (PLAZA 5.0)

Identifier: 11.1.2.1
Parent bin: Phytohormone action > abscisic acid > perception and signalling
Child terms with annotated genes: Phytohormone action > abscisic acid > perception and signalling > receptor activities > cytoplasm-localized receptor complex (14); Phytohormone action > abscisic acid > perception and signalling > receptor activities > recruitment factor (CAR) (3); Phytohormone action > abscisic acid > perception and signalling > receptor activities > regulatory phosphatase positive regulator (EAR1) (1); Phytohormone action > abscisic acid > perception and signalling > receptor activities > plasma membrane-localized receptor (GTG) (1)

Phytohormone action > abscisic acid > perception and signalling > receptor activities > cytoplasm-localized receptor complex (14):
- OsKitaake01g220800
- OsKitaake01g386100
- OsKitaake02g096400
- OsKitaake02g111600
- OsKitaake02g111700
- OsKitaake03g144900
- OsKitaake05g073800
- OsKitaake05g195200
- OsKitaake05g285500
- OsKitaake06g172700
- OsKitaake06g173500
- OsKitaake06g173600
- OsKitaake06g187600
- OsKitaake10g202000

Phytohormone action > abscisic acid > perception and signalling > receptor activities > recruitment factor (CAR) (3):
- OsKitaake02g148200
- OsKitaake07g005700
- OsKitaake07g005900

Phytohormone action > abscisic acid > perception and signalling > receptor activities > regulatory phosphatase positive regulator (EAR1) (1):
- OsKitaake03g118600

Phytohormone action > abscisic acid > perception and signalling > receptor activities > plasma membrane-localized receptor (GTG) (1):
OsKitaake04g249400
